MapMan bin: External stimuli response > virus > virus infection > susceptibility factor (EXA1)
Species: Physcomitrium patens
Database: MapMan bin assignment (PLAZA 5.0)
Identifier: 26.11.3.1
Parent bin: External stimuli response > virus > virus infection

Genes assigned to this bin (2):
- LOC112289603 (uncharacterized LOC112289603)
- LOC112289541 (uncharacterized LOC112289541)
